Photosynthesis > photophosphorylation > cytochrome b6/f complex > assembly > DAC factor
Chondrus crispus, MapMan bin assignment (Mercator4 X4, Ensembl Plants 39)

Identifier: 1.1.2.9.6
Parent bin: Photosynthesis > photophosphorylation > cytochrome b6/f complex > assembly

Genes assigned to this bin (1):
- CHC_T00001992001 (hypothetical protein)
